DNA damage response > mismatch repair (MMR) > MSH2-x mismatch repair heterodimer components > component MSH6
Saccharum spontaneum, MapMan bin assignment (PLAZA 5.0)

Identifier: 14.7.1.3
Parent bin: DNA damage response > mismatch repair (MMR) > MSH2-x mismatch repair heterodimer components

Genes assigned to this bin (3):
- Sspon.02G0014910-1A
- Sspon.02G0014910-2D
- Sspon.02G0038030-1B
